Coenzyme A biosynthesis in Paenochrobactrum gallinarii

Class: Cofactor biosynthesis. Proteins placed by automatic annotation (unreviewed entries).

Sub-pathway: CoA from (R)-pantothenate
Step 1 of 5: pantothenate kinase (EC 2.7.1.33). Genes: coaA (FHS77_001315, A0A841M5D5)
  (R)-pantothenate + ATP = (R)-4'-phosphopantothenate + ADP + H(+) [RHEA:16373]
Step 3 of 5: phosphopantothenoylcysteine decarboxylase (EC 4.1.1.36); phosphopantothenate--cysteine ligase (CTP) (EC 6.3.2.5). Genes: coaBC (FHS77_000534, A0A841LRZ7)
  N-[(R)-4-phosphopantothenoyl]-L-cysteine + H(+) = (R)-4'-phosphopantetheine + CO2 [RHEA:16793]
  (R)-4'-phosphopantothenate + L-cysteine + CTP = N-[(R)-4-phosphopantothenoyl]-L-cysteine + CMP + diphosphate + H(+) [RHEA:19397]
Step 4 of 5: pantetheine-phosphate adenylyltransferase (EC 2.7.7.3). Genes: coaD (FHS77_000052, A0A841M1P8)
  (R)-4'-phosphopantetheine + ATP + H(+) = 3'-dephospho-CoA + diphosphate [RHEA:19801]
Step 5 of 5: dephospho-CoA kinase (EC 2.7.1.24). Genes: coaE (FHS77_001331, A0A841LVA1)
  3'-dephospho-CoA + ATP = ADP + CoA + H(+) [RHEA:18245]
